Glutathione biosynthesis in Roseibium hamelinense

Class: Sulfur metabolism. Proteins placed by automatic annotation (unreviewed entries).

Sub-pathway: glutathione from L-cysteine and L-glutamate
Step 2 of 2: glutathione synthase (EC 6.3.2.3). Genes: gshB (JM93_03412, A0A562SNH9)
  gamma-L-glutamyl-L-cysteine + glycine + ATP = glutathione + ADP + phosphate + H(+) [RHEA:13557]
